Riboflavin biosynthesis in Actinopolyspora lacussalsi subsp. righensis

Class: Cofactor biosynthesis. Proteins placed by automatic annotation (unreviewed entries).

Sub-pathway: 2-hydroxy-3-oxobutyl phosphate from D-ribulose 5-phosphate
Step 1 of 1: 3,4-dihydroxy-2-butanone-4-phosphate synthase (EC 4.1.99.12); GTP cyclohydrolase II (EC 3.5.4.25). Genes: ribBA (SAMN04487904_11717, A0A1I7CCV1)
  D-ribulose 5-phosphate = (2S)-2-hydroxy-3-oxobutyl phosphate + formate + H(+) [RHEA:18457]
  GTP + 4 H2O = 2,5-diamino-6-hydroxy-4-(5-phosphoribosylamino)-pyrimidine + formate + 2 phosphate + 3 H(+) [RHEA:23704]

Sub-pathway: 5-amino-6-(D-ribitylamino)uracil from GTP
Step 2 of 4: diaminohydroxyphosphoribosylaminopyrimidine deaminase (EC 3.5.4.26); 5-amino-6-(5-phosphoribosylamino)uracil reductase (EC 1.1.1.193). Genes: SAMN04487904_11715 (A0A1I7CCN8)
  2,5-diamino-6-hydroxy-4-(5-phosphoribosylamino)-pyrimidine + H2O + H(+) = 5-amino-6-(5-phospho-D-ribosylamino)uracil + NH4(+) [RHEA:21868]
  5-amino-6-(5-phospho-D-ribitylamino)uracil + NADP(+) = 5-amino-6-(5-phospho-D-ribosylamino)uracil + NADPH + H(+) [RHEA:17845]

Sub-pathway: riboflavin from 2-hydroxy-3-oxobutyl phosphate and 5-amino-6-(D-ribitylamino)uracil
Step 1 of 2: 6,7-dimethyl-8-ribityllumazine synthase (EC 2.5.1.78). Genes: ribH (SAMN04487904_11718, A0A1I7CCS8)
  (2S)-2-hydroxy-3-oxobutyl phosphate + 5-amino-6-(D-ribitylamino)uracil = 6,7-dimethyl-8-(1-D-ribityl)lumazine + phosphate + 2 H2O + H(+) [RHEA:26152]

Not placed at a step:
Other members. Genes: SAMN04487904_103183 (A0A1I6YT77)
